# Nicotinate and nicotinamide metabolism - Entomospira entomophila
KEGG pathway eet00760
Organism: Entomospira entomophila (Prokaryotes > Bacteria > Spirochaetota > Entomospira)
The steps and any description are KEGG's general ones. This genome's genes are matched to them by orthology.
Only part of this genome's gene assignments is listed here.
Class: Metabolism > Metabolism of cofactors and vitamins

Reactions:
Nicotinate D-ribonucleotide <=> Deamino-NAD+. ATP + Nicotinate D-ribonucleotide <=> Diphosphate + Deamino-NAD+ (R03005, EC 2.7.7.18). Catalysed by nicotinate-nucleotide adenylyltransferase: nadD (PVA45_06555).
Deamino-NAD+ => NAD+. ATP + Deamino-NAD+ + L-Glutamine + H2O <=> AMP + Diphosphate + NAD+ + L-Glutamate (R00257, EC 6.3.5.1). Catalysed by NAD+ synthase (glutamine-hydrolysing): nadE (PVA45_01975).
Nicotinate D-ribonucleotide <=> Nicotinate. Nicotinate D-ribonucleotide + Diphosphate + ADP + Orthophosphate <=> Nicotinate + 5-Phospho-alpha-D-ribose 1-diphosphate + ATP + H2O + H+ (R01724, EC 6.3.4.21). Catalysed by nicotinate phosphoribosyltransferase: PVA45_00495.
Nicotinate D-ribonucleoside <=> Nicotinate. Nicotinate D-ribonucleoside + Orthophosphate <=> Nicotinate + alpha-D-Ribose 1-phosphate + H+ (R02295, EC 2.4.2.1). Catalysed by purine-nucleoside phosphorylase: deoD (PVA45_00925).
Deamino-NAD+ => Nicotinate D-ribonucleotide. Deamino-NAD+ + H2O <=> AMP + Nicotinate D-ribonucleotide (R03004, EC 3.6.1.9). Catalysed by nucleoside triphosphate diphosphatase: mazG (PVA45_00190).
NAD+ => Nicotinamide D-ribonucleotide. NAD+ + H2O <=> AMP + Nicotinamide D-ribonucleotide (R00103, EC 3.6.1.9). Catalysed by nucleoside triphosphate diphosphatase: mazG.
Nicotinamide D-ribonucleotide <=> NAD+. ATP + Nicotinamide D-ribonucleotide <=> Diphosphate + NAD+ (R00137, EC 2.7.7.18). Catalysed by nicotinate-nucleotide adenylyltransferase: nadD.
Nicotinamide-beta-riboside <=> Nicotinamide. Nicotinamide-beta-riboside + Orthophosphate <=> Nicotinamide + alpha-D-Ribose 1-phosphate (R02294, EC 2.4.2.1). Catalysed by purine-nucleoside phosphorylase: deoD.
